EMBL GEMs Imtechella halotolerans K1: Citric Acid Cycle
Organism: Imtechella halotolerans K1
9 reactions and 12 genes.
The model file names no subsystems; reactions are grouped by the subsystem or pathway that their identifiers have in BiGG, VMH, KEGG or MetaCyc, so a group may be only a fragment of its pathway.

- CoA + S Succinyldihydrolipoamide → Succinyl-CoA + Dihydrolipoamide in the cytosol. Oxoglutarate dehydrogenase (dihydrolipoamide S-succinyltransferase) (EC 2.3.1.61), encoded by WP_008237526.1 or WP_008238135.1.
- ATP + CoA + Succinate ⇌ ADP + Phosphate + Succinyl-CoA in the cytosol. Succinyl-CoA synthetase (ADP-forming) (EC 6.2.1.5), encoded by WP_008238974.1 and WP_008240974.1.
- Fumarate + H2O ⇌ L-Malate in the cytosol. Fumarase (EC 4.2.1.2), encoded by WP_008240673.1.
- L-Malate + NAD+ ⇌ H+ + NADH + Oxaloacetate in the cytosol. Malate dehydrogenase (EC 1.1.1.37), encoded by WP_008239367.1.
- Acetyl-CoA + H2O + Oxaloacetate → Citrate + CoA + H+ in the cytosol. Citrate synthase (EC 2.3.3.3), encoded by WP_008239498.1.
- Citrate ⇌ Isocitrate in the cytosol. Aconitase (EC 4.2.1.3), encoded by WP_008239711.1.
- Isocitrate + NADP+ ⇌ 2-Oxoglutarate + CO2 + NADPH in the cytosol. Isocitrate dehydrogenase (NADP) (EC 1.1.1.42), encoded by WP_008238674.1.
- 2-Oxoglutarate + CoA + NAD+ → CO2 + NADH + Succinyl-CoA in the cytosol. 2-Oxogluterate dehydrogenase (EC 2.3.1.61), encoded by WP_008237524.1 and WP_008237526.1 and WP_008239832.1.
- 2-Oxoglutarate + H+ → CO2 + Succinic semialdehyde in the cytosol. 2 oxoglutarate decarboxylase (EC 4.1.1.71), encoded by WP_008239168.1.